One subsystem of Gut microbiome atlas model msp_1402, a genome-scale metabolic model of unclassified Lachnospiraceae (metagenomic species pangenome msp_1402): 7 reactions.
The model file names no subsystems; reactions are grouped by the subsystem or pathway that their identifiers have in BiGG, VMH, KEGG or MetaCyc, so a group may be only a fragment of its pathway.

reaction | equation | compartment | EC | gene rule | PMID
Carbonic acid hydro-lyase | H+ + H2CO3 <-> H2O + CO2 | cytosol | 4.2.1.1 | - | -
Nitrile aminohydrolase | 2 H2O + R-CN <-> NH3 + Carboxylic acid | cytosol | 3.5.5.1, 3.5.5.2, 3.5.5.5, 3.5.5.7 | - | -
ATP:carbamate phosphotransferase | ADP + Carbamoylphosphate -> ATP + H+ + Carbamate | cytosol | 2.7.2.2 | - | -
reduced ferredoxin:dinitrogen oxidoreductase (ATP-hydrolysing) | 16 H2O + 16 ATP + N2 + 8 Reducedferredoxin <-> 16 ADP + 16 Phosphate + 2 NH3 + 6 H+ + 8 Oxidizedferredoxin + H2 | cytosol | 1.18.6.1 | - | -
ammonium-hydroxide:NADP+ oxidoreductase | H2O + 3 NAD + NH4OH -> 3 NADH + 3 H+ + Nitrite | cytosol | 1.7.1.4 | - | -
Ferrocytochrome-c:oxygen oxidoreductase | 2 H+ + Nitrite + Cytochrome c2+ -> H2O + Cytochrome c3+ + NO | cytosol | 1.7.2.1 | - | -
ethylnitronate:oxygen 2-oxidoreductase (nitrite-forming) | O2 + FMNH2 + Ethylnitronate -> H2O + FMN + Acetaldehyde + Nitrite | cytosol | 1.13.12.16 | - | -

Subsystem: Nitrogen metabolism